A KEGG organism pathway
Organism: Thermomonas brevis (Prokaryotes > Bacteria > other Gammaproteobacteria > Thermomonas)
The steps and any description are KEGG's general ones. This genome's genes are matched to them by orthology.

[Genes]
* H9L17_13680: Ku protein [K10979]
* ligD (H9L17_13615): DNA ligase D [K01971; EC 6.5.1.1]

Name of this pathway: Non-homologous end-joining - Thermomonas brevis
KEGG pathway tbv03450
Class: Genetic Information Processing > Replication and repair
